UDP-alpha-D-xylose biosynthesis in Camellia sinensis var. sinensis

Class: Nucleotide-sugar biosynthesis. Proteins placed by automatic annotation (unreviewed entries).

Sub-pathway: UDP-alpha-D-xylose from UDP-alpha-D-glucuronate
Step 1 of 1: UDP-glucuronate decarboxylase (EC 4.1.1.35). Genes: TEA_021058 (A0A4S4E708), TEA_017119 (A0A4S4E746), TEA_004036 (A0A4S4ERE6), TEA_011861 (A0A4V3WMB4)
  UDP-alpha-D-glucuronate + H(+) = UDP-alpha-D-xylose + CO2 [RHEA:23916]

Not placed at a step:
Other members. Genes: TEA_005441 (A0A4S4DYR3), TEA_016515 (A0A4S4EMP8), TEA_009298 (A0A4S4EU56)
